UDP-alpha-D-glucuronate biosynthesis in Sphingorhabdus contaminans

Class: Nucleotide-sugar biosynthesis. Proteins placed by automatic annotation (unreviewed entries).

Sub-pathway: UDP-alpha-D-glucuronate from UDP-alpha-D-glucose
Step 1 of 1: UDP-glucose 6-dehydrogenase (EC 1.1.1.22). Genes: FOM92_11585 (A0A553WAU8)
  UDP-alpha-D-glucose + 2 NAD(+) + H2O = UDP-alpha-D-glucuronate + 2 NADH + 3 H(+) [RHEA:23596]
